Galactose metabolism in Chromohalobacter israelensis DSM 3043

Class: Carbohydrate metabolism. Proteins placed by automatic annotation (unreviewed entries).

Member: UDP-glucose 4-epimerase (EC 5.1.3.2). Genes: Csal_1722 (Q1QWT4)
  UDP-alpha-D-glucose = UDP-alpha-D-galactose [RHEA:22168]
